A KEGG organism pathway
Organism: Macaca mulatta (rhesus monkey) (Eukaryotes > Animals > Mammals > Primates)
Projected from a reference pathway through KEGG orthologs, so not all of it need apply to this organism.

Reaction sequence 1
1) Lactosylceramide => Lc3Cer. UDP-N-acetyl-D-glucosamine + Lactosylceramide <=> UDP + Lc3Cer (R05971, EC 2.4.1.206). Catalysed by beta-1,3-N-acetylglucosaminyltransferase 5: B3GNT5 (705694).
2) Lc3Cer => Lc4Cer. UDP-D-galactose + Lc3Cer <=> UDP + Lc4Cer (R06006, EC 2.4.1.86). Catalysed by beta-1,3-galactosyltransferase 5: B3GALT5 (715466); beta-1,3-galactosyltransferase 1: B3GALT1 (704744); beta-1,3-galactosyltransferase 2: B3GALT2 (712334).

Further reactions
- Lc3Cer => Paragloboside. UDP-D-galactose + Lc3Cer <=> UDP + Paragloboside (R05977, EC 2.4.1.275, 2.4.1.-). Catalysed by beta-1,4-galactosyltransferase 1: B4GALT1 (703541); beta-1,4-galactosyltransferase 2: B4GALT2 (704038); beta-1,4-galactosyltransferase 3: B4GALT3 (719920); beta-1,4-galactosyltransferase 4: B4GALT4 (711983).
- Lc4Cer => 3'-isoLM1. CMP-N-acetylneuraminate + Lc4Cer <=> CMP + 3'-isoLM1 (R06153, EC 2.4.3.6). Catalysed by N-acetyllactosaminide alpha-2,3-sialyltransferase (sialyltransferase 6): ST3GAL3 (703599); beta-galactoside alpha-2,3-sialyltransferase (sialyltransferase 4C): ST3GAL4 (717792).
- 3'-isoLM1 => Fuc-3'-isoLM1. GDP-L-fucose + 3'-isoLM1 <=> GDP + Fuc-3'-isoLM1 (R06165, EC 2.4.1.65). Catalysed by galactoside 3(4)-fucosyltransferase 3: 697452, 697582.
- Lc4Cer => Fuc-Lc4Cer. GDP-L-fucose + Lc4Cer <=> GDP + Fuc-Lc4Cer (R06155, EC 2.4.1.65). Catalysed by galactoside 3(4)-fucosyltransferase 3: 697452, 697582.
- Lc4Cer => IV2Fuc-Lc4Cer. GDP-L-fucose + Lc4Cer <=> GDP + IV2Fuc-Lc4Cer (R06156, EC 2.4.1.69). Catalysed by galactoside 2-L-fucosyltransferase 1/2: FUT1 (718252), FUT2B (718794), FUT2 (722582).
- IV2Fuc-Lc4Cer => IV2Fuc,III4Fuc-Lc4Cer. GDP-L-fucose + IV2Fuc-Lc4Cer <=> GDP + IV2Fuc,III4Fuc-Lc4Cer (R06163, EC 2.4.1.65). Catalysed by galactoside 3(4)-fucosyltransferase 3: 697452, 697582.
- IV2Fuc-Lc4Cer => Type IA glycolipid. UDP-N-acetyl-D-galactosamine + IV2Fuc-Lc4Cer <=> UDP + Type IA glycolipid (R06167, EC 2.4.1.40). Catalysed by histo-blood group ABO system transferase: ABO (722252).
- Type IA glycolipid => ALeb glycolipid. GDP-L-fucose + Type IA glycolipid <=> GDP + ALeb glycolipid (R06162, EC 2.4.1.65). Catalysed by galactoside 3(4)-fucosyltransferase 3: 697452, 697582.
- IV2Fuc-Lc4Cer => Type IB glycolipid. UDP-D-galactose + IV2Fuc-Lc4Cer <=> UDP + Type IB glycolipid (R06168, EC 2.4.1.37). Catalysed by histo-blood group ABO system transferase: ABO.
- Type IB glycolipid => BLeb glycolipid. GDP-L-fucose + Type IB glycolipid <=> GDP + BLeb glycolipid (R06164, EC 2.4.1.65). Catalysed by galactoside 3(4)-fucosyltransferase 3: 697452, 697582.
- (Gal)3 (Glc)1 (GlcNAc)1 (Cer)1 => Type IB glycolipid. GDP-L-fucose + G00038 <=> GDP + Type IB glycolipid (R06170, EC 2.4.1.69). Catalysed by galactoside 2-L-fucosyltransferase 1/2: FUT1, FUT2B, FUT2.
- Paragloboside => nLc5Cer. UDP-N-acetyl-D-glucosamine + Paragloboside <=> UDP + nLc5Cer (R05975, EC 2.4.1.149). Catalysed by N-acetyllactosaminide beta-1,3-N-acetylglucosaminyltransferase: B3GNT2 (693396); beta-1,3-N-acetylglucosaminyltransferase 3: B3GNT3 (114674034), B3GNT3 (719221); beta-1,3-N-acetylglucosaminyltransferase 4: B3GNT4 (702023).
- nLc5Cer => nLc6Cer. UDP-D-galactose + nLc5Cer <=> UDP + nLc6Cer (R06033, EC 2.4.1.-). Catalysed by beta-1,4-galactosyltransferase 1: B4GALT1; beta-1,4-galactosyltransferase 3: B4GALT3; beta-1,4-galactosyltransferase 4: B4GALT4.
- nLc6Cer => nLc7Cer. UDP-N-acetyl-D-glucosamine + nLc6Cer <=> UDP + nLc7Cer (R05974, EC 2.4.1.149). Catalysed by N-acetyllactosaminide beta-1,3-N-acetylglucosaminyltransferase: B3GNT2; beta-1,3-N-acetylglucosaminyltransferase 3: B3GNT3.
- nLc6Cer => VI2Fuc-nLc6. GDP-L-fucose + nLc6Cer <=> GDP + VI2Fuc-nLc6 (R06035, EC 2.4.1.69). Catalysed by galactoside 2-L-fucosyltransferase 1/2: FUT1, FUT2B, FUT2.
- VI2Fuc-nLc6 => (Gal)3 (Glc)1 (GlcNAc)2 (LFuc)2 (Cer)1. GDP-L-fucose + VI2Fuc-nLc6 <=> GDP + G00081 (R06076, EC 2.4.1.152, 2.4.1.65). Catalysed by galactoside 3(4)-fucosyltransferase 3: 697452, 697582; 4-galactosyl-N-acetylglucosaminide 3-alpha-L-fucosyltransferase: FUT9 (708361); galactoside alpha-1,3-fucosyltransferase 4: FUT4 (698078); galactoside alpha-1,3-fucosyltransferase 5: 106994615.
- (Gal)3 (Glc)1 (GlcNAc)2 (LFuc)2 (Cer)1 => Trifucosyl Lewis y. GDP-L-fucose + G00081 <=> GDP + Trifucosyl Lewis y (R06227, EC 2.4.1.152, 2.4.1.65, 2.4.1.-). Catalysed by galactoside 3(4)-fucosyltransferase 3: 697452, 697582; 4-galactosyl-N-acetylglucosaminide 3-alpha-L-fucosyltransferase: FUT9; galactoside alpha-1,3-fucosyltransferase 4: FUT4; galactoside alpha-1,3-fucosyltransferase 5: 106994615.
- VI2Fuc-nLc6 => (Gal)4 (Glc)1 (GlcNAc)2 (LFuc)1 (Cer)1. UDP-D-galactose + VI2Fuc-nLc6 <=> UDP + G00083 (R06190, EC 2.4.1.37). Catalysed by histo-blood group ABO system transferase: ABO.
- VI2Fuc-nLc6 => (Gal)3 (GalNAc)1 (Glc)1 (GlcNAc)2 (LFuc)1 (Cer)1. UDP-N-acetyl-D-galactosamine + VI2Fuc-nLc6 <=> UDP + G00072 (R06193, EC 2.4.1.40). Catalysed by histo-blood group ABO system transferase: ABO.
- nLc6Cer => VI3NeuAc-nLc6Cer. CMP-N-acetylneuraminate + nLc6Cer <=> CMP + VI3NeuAc-nLc6Cer (R06037, EC 2.4.3.6). Catalysed by N-acetyllactosaminide alpha-2,3-sialyltransferase (sialyltransferase 10): ST3GAL6 (699096).
- nLc6Cer => V3Fuc-nLc6Cer. GDP-L-fucose + nLc6Cer <=> GDP + V3Fuc-nLc6Cer (R06038, EC 2.4.1.152, 2.4.1.65, 2.4.1.-). Catalysed by galactoside 3(4)-fucosyltransferase 3: 697452, 697582; 4-galactosyl-N-acetylglucosaminide 3-alpha-L-fucosyltransferase: FUT9; galactoside alpha-1,3-fucosyltransferase 4: FUT4; galactoside alpha-1,3-fucosyltransferase 5: 106994615.
- V3Fuc-nLc6Cer => V3Fuc,III3Fuc-nLc6Cer. GDP-L-fucose + V3Fuc-nLc6Cer <=> GDP + V3Fuc,III3Fuc-nLc6Cer (R06221, EC 2.4.1.152, 2.4.1.65, 2.4.1.-). Catalysed by galactoside 3(4)-fucosyltransferase 3: 697452, 697582; 4-galactosyl-N-acetylglucosaminide 3-alpha-L-fucosyltransferase: FUT9; galactoside alpha-1,3-fucosyltransferase 4: FUT4; galactoside alpha-1,3-fucosyltransferase 5: 106994615.
- nLc6Cer => (Gal)3 (Glc)1 (GlcNAc)3 (Cer)1. UDP-N-acetyl-D-glucosamine + nLc6Cer <=> UDP + G00077 (R06189, EC 2.4.1.150). Catalysed by N-acetyllactosaminide beta-1,6-N-acetylglucosaminyltransferase: GCNT2 (697468).
- nLc6Cer => III3Fuc-nLc6Cer. GDP-L-fucose + nLc6Cer <=> GDP + III3Fuc-nLc6Cer (R06230, EC 2.4.1.152, 2.4.1.65, 2.4.1.-). Catalysed by galactoside 3(4)-fucosyltransferase 3: 697452, 697582; 4-galactosyl-N-acetylglucosaminide 3-alpha-L-fucosyltransferase: FUT9; galactoside alpha-1,3-fucosyltransferase 4: FUT4; galactoside alpha-1,3-fucosyltransferase 5: 106994615.
- IV3Gala-nLc4-Cer => Type II B antigen. GDP-L-fucose + IV3Gala-nLc4-Cer <=> GDP + Type II B antigen (R06027, EC 2.4.1.-). Catalysed by galactoside 2-L-fucosyltransferase 1/2: FUT1, FUT2B, FUT2.
- Type II B antigen => III3,IV2Fuca,IV3Gala-nLc4-Cer. Type II B antigen + GDP-L-fucose <=> III3,IV2Fuca,IV3Gala-nLc4-Cer + GDP (R13174, EC 2.4.1.65). Catalysed by galactoside 3(4)-fucosyltransferase 3: 697452, 697582.
- Paragloboside => IV2Fuc-nLc4Cer. GDP-L-fucose + Paragloboside <=> GDP + IV2Fuc-nLc4Cer (R06024, EC 2.4.1.69). Catalysed by galactoside 2-L-fucosyltransferase 1/2: FUT1, FUT2B, FUT2.
- IV2Fuc-nLc4Cer => Type II B antigen. UDP-D-galactose + IV2Fuc-nLc4Cer <=> UDP + Type II B antigen (R06029, EC 2.4.1.37). Catalysed by histo-blood group ABO system transferase: ABO.
- IV2Fuc-nLc4Cer => III3,IV2Fuc-nLc4Cer. GDP-L-fucose + IV2Fuc-nLc4Cer <=> GDP + III3,IV2Fuc-nLc4Cer (R06095, EC 2.4.1.152, 2.4.1.65, 2.4.1.-). Catalysed by galactoside 3(4)-fucosyltransferase 3: 697452, 697582; 4-galactosyl-N-acetylglucosaminide 3-alpha-L-fucosyltransferase: FUT9; galactoside alpha-1,3-fucosyltransferase 4: FUT4; galactoside alpha-1,3-fucosyltransferase 5: 106994615.
- IV2Fuc-nLc4Cer => Type II A antigen. UDP-N-acetyl-D-galactosamine + IV2Fuc-nLc4Cer <=> UDP + Type II A antigen (R06187, EC 2.4.1.40). Catalysed by histo-blood group ABO system transferase: ABO.
- Type II A antigen => III3,IV2Fuca,IV3GalNAca-nLc4-Cer. Type II A antigen + GDP-L-fucose <=> III3,IV2Fuca,IV3GalNAca-nLc4-Cer + GDP (R13173, EC 2.4.1.65). Catalysed by galactoside 3(4)-fucosyltransferase 3: 697452, 697582.
- Paragloboside => III3Fuc-nLc4Cer. GDP-L-fucose + Paragloboside <=> GDP + III3Fuc-nLc4Cer (R06025, EC 2.4.1.152, 2.4.1.65, 2.4.1.-). Catalysed by galactoside 3(4)-fucosyltransferase 3: 697452, 697582; 4-galactosyl-N-acetylglucosaminide 3-alpha-L-fucosyltransferase: FUT9; galactoside alpha-1,3-fucosyltransferase 4: FUT4; galactoside alpha-1,3-fucosyltransferase 5: 106994615.
- Paragloboside => Sialyl-3-paragloboside. CMP-N-acetylneuraminate + Paragloboside <=> CMP + Sialyl-3-paragloboside (R06026, EC 2.4.3.6). Catalysed by N-acetyllactosaminide alpha-2,3-sialyltransferase (sialyltransferase 10): ST3GAL6.
- Sialyl-3-paragloboside => 3',8'-LD1. CMP-N-acetylneuraminate + Sialyl-3-paragloboside <=> CMP + 3',8'-LD1 (R06032, EC 2.4.3.8). Catalysed by alpha-N-acetylneuraminate alpha-2,8-sialyltransferase (sialyltransferase 8A): ST8SIA1 (706707).
- Sialyl-3-paragloboside => IV3NeuAc,III3Fuc-nLc4Cer. GDP-L-fucose + Sialyl-3-paragloboside <=> GDP + IV3NeuAc,III3Fuc-nLc4Cer (R06075, EC 2.4.1.65, 2.4.1.-). Catalysed by galactoside 3(4)-fucosyltransferase 3: 697452, 697582; galactoside alpha-1,3-fucosyltransferase 4: FUT4; galactoside alpha-1,3-fucosyltransferase 5: 106994615; galactoside alpha-1,3-fucosyltransferase 7: FUT7 (720913).
- Sialyl-3-paragloboside => IV4GalNAcb-SPG ganglioside. Sialyl-3-paragloboside + UDP-N-acetyl-D-galactosamine <=> IV4GalNAcb-SPG ganglioside + UDP (R13169, EC 2.4.1.165). Catalysed by beta-1,4-N-acetylgalactosaminyltransferase 2: B4GALNT2 (700278).
- Paragloboside => IV4Gala-nLc4-Cer. UDP-D-galactose + Paragloboside <=> UDP + IV4Gala-nLc4-Cer (R11375, EC 2.4.1.228). Catalysed by lactosylceramide 4-alpha-galactosyltransferase: A4GALT (710998).
- Paragloboside => PX2. UDP-N-acetyl-D-galactosamine + Paragloboside <=> UDP + PX2 (R11378, EC 2.4.1.79). Catalysed by galactosylgalactosylglucosylceramide beta-D-acetylgalactosaminyltransferase: B3GALNT1 (703939).
- Gal-TypeIIA glycolipid => Type IIIH glycolipid. GDP-L-fucose + Gal-TypeIIA glycolipid <=> GDP + Type IIIH glycolipid (R06031, EC 2.4.1.69). Catalysed by galactoside 2-L-fucosyltransferase 1/2: FUT1, FUT2B, FUT2.
- Type IIIH glycolipid => Type IIIA glycolipid. UDP-N-acetyl-D-galactosamine + Type IIIH glycolipid <=> UDP + Type IIIA glycolipid (R06197, EC 2.4.1.40). Catalysed by histo-blood group ABO system transferase: ABO.
- nLc8Cer => (Gal)4 (Glc)1 (GlcNAc)3 (LFuc)1 (Cer)1. GDP-L-fucose + nLc8Cer <=> GDP + G00084 (R06039, EC 2.4.1.152, 2.4.1.65, 2.4.1.-). Catalysed by galactoside 3(4)-fucosyltransferase 3: 697452, 697582; 4-galactosyl-N-acetylglucosaminide 3-alpha-L-fucosyltransferase: FUT9; galactoside alpha-1,3-fucosyltransferase 4: FUT4; galactoside alpha-1,3-fucosyltransferase 5: 106994615.
- (Gal)4 (Glc)1 (GlcNAc)3 (LFuc)1 (Cer)1 => (Gal)4 (Glc)1 (GlcNAc)3 (LFuc)2 (Cer)1. GDP-L-fucose + G00084 <=> GDP + G00085 (R06222, EC 2.4.1.152, 2.4.1.65, 2.4.1.-). Catalysed by galactoside 3(4)-fucosyltransferase 3: 697452, 697582; 4-galactosyl-N-acetylglucosaminide 3-alpha-L-fucosyltransferase: FUT9; galactoside alpha-1,3-fucosyltransferase 4: FUT4; galactoside alpha-1,3-fucosyltransferase 5: 106994615.
- (Gal)4 (Glc)1 (GlcNAc)3 (LFuc)2 (Cer)1 => (Gal)4 (Glc)1 (GlcNAc)3 (LFuc)3 (Cer)1. GDP-L-fucose + G00085 <=> GDP + G00086 (R06224, EC 2.4.1.152, 2.4.1.65, 2.4.1.-). Catalysed by galactoside 3(4)-fucosyltransferase 3: 697452, 697582; 4-galactosyl-N-acetylglucosaminide 3-alpha-L-fucosyltransferase: FUT9; galactoside alpha-1,3-fucosyltransferase 4: FUT4; galactoside alpha-1,3-fucosyltransferase 5: 106994615.
- (Gal)4 (GalNAc)1 (Glc)1 (GlcNAc)2 (LFuc)1 (Cer)1 => (Gal)4 (GalNAc)1 (Glc)1 (GlcNAc)2 (LFuc)2 (Cer)1. GDP-L-fucose + G00073 <=> GDP + G00074 (R06041, EC 2.4.1.69). Catalysed by galactoside 2-L-fucosyltransferase 1/2: FUT1, FUT2B, FUT2.
- (Gal)4 (GalNAc)1 (Glc)1 (GlcNAc)2 (LFuc)2 (Cer)1 => Type IIIAb. UDP-N-acetyl-D-galactosamine + G00074 <=> UDP + Type IIIAb (R06191, EC 2.4.1.40). Catalysed by histo-blood group ABO system transferase: ABO.
- GDP-L-fucose + iso-nLc8Cer <=> GDP + Monofucosyllactoisooctaosylceramide (R06085, EC 2.4.1.69). Catalysed by galactoside 2-L-fucosyltransferase 1/2: FUT1, FUT2B, FUT2.
- GDP-L-fucose + Monofucosyllactoisooctaosylceramide <=> GDP + G00079 (R06086, EC 2.4.1.69). Catalysed by galactoside 2-L-fucosyltransferase 1/2: FUT1, FUT2B, FUT2.
- GDP-L-fucose + iso-nLc8Cer <=> GDP + Monofucosyllactoisooctaosylceramide (R06089, EC 2.4.1.69). Catalysed by galactoside 2-L-fucosyltransferase 1/2: FUT1, FUT2B, FUT2.
- GDP-L-fucose + Monofucosyllactoisooctaosylceramide <=> GDP + G00079 (R06090, EC 2.4.1.69). Catalysed by galactoside 2-L-fucosyltransferase 1/2: FUT1, FUT2B, FUT2.

Compounds on the reference map, across all species
Lc3Cer; Lc4Cer; (Gal)3 (Glc)1 (GlcNAc)1 (Cer)1; Type IB glycolipid; BLeb glycolipid; Type IA glycolipid; ALeb glycolipid; IV2Fuc-Lc4Cer; IV2Fuc,III4Fuc-Lc4Cer; Fuc-Lc4Cer; 3'-isoLM1; Fuc-3'-isoLM1; Paragloboside; IV3Gala-nLc4-Cer; Type II B antigen; Type II A antigen; IV2Fuc-nLc4Cer; III3,IV2Fuc-nLc4Cer; Gal-TypeIIA glycolipid; Type IIIH glycolipid; Type IIIA glycolipid; III3Fuc-nLc4Cer; Sialyl-6-paragloboside; Sialyl-3-paragloboside; IV3NeuAc,III3Fuc-nLc4Cer; 3',8'-LD1; nLc5Cer; nLc6Cer; nLc7Cer; nLc8Cer; VI2Fuc-nLc6; (Gal)3 (GalNAc)1 (Glc)1 (GlcNAc)2 (LFuc)1 (Cer)1; (Gal)4 (GalNAc)1 (Glc)1 (GlcNAc)2 (LFuc)1 (Cer)1; (Gal)4 (GalNAc)1 (Glc)1 (GlcNAc)2 (LFuc)2 (Cer)1; Type IIIAb; III3Fuc-nLc6Cer; (Gal)3 (Glc)1 (GlcNAc)3 (Cer)1; iso-nLc8Cer; (Gal)4 (Glc)1 (GlcNAc)3 (LFuc)2 (Cer)1; (Gal)6 (Glc)1 (GlcNAc)3 (LFuc)2 (Cer)1; (Gal)3 (Glc)1 (GlcNAc)2 (LFuc)2 (Cer)1; Trifucosyl Lewis y; (Gal)4 (Glc)1 (GlcNAc)2 (LFuc)1 (Cer)1; (Gal)4 (Glc)1 (GlcNAc)3 (LFuc)1 (Cer)1; (Gal)4 (Glc)1 (GlcNAc)3 (LFuc)2 (Cer)1; (Gal)4 (Glc)1 (GlcNAc)3 (LFuc)3 (Cer)1; VI6NeuAc-nLc6Cer; VI3NeuAc-nLc6Cer; V3Fuc-nLc6Cer; V3Fuc,III3Fuc-nLc6Cer; (Gal)3 (Glc)1 (GlcNAc)2 (LFuc)1 (Neu5Ac)1 (Cer)1; Lactosylceramide; IV4Gala-nLc4-Cer; III3,IV2Fuca,IV3GalNAca-nLc4-Cer; IV4GalNAcb-SPG ganglioside; PX2; III3,IV2Fuca,IV3Gala-nLc4-Cer

Name of this pathway: Glycosphingolipid biosynthesis - lacto and neolacto series - Macaca mulatta (rhesus monkey)
KEGG pathway mcc00601
Class: Metabolism > Glycan biosynthesis and metabolism

Modules complete in this genome
- Glycosphingolipid biosynthesis, lacto-series, LacCer => Lc4Cer (M00070)
- Glycosphingolipid biosynthesis, neolacto-series, LacCer => nLc4Cer (M00071)

Related pathways
- Sphingolipid metabolism
